One subsystem of EMBL GEMs Porphyrobacter dokdonensis DSW 74, a genome-scale metabolic model of Porphyrobacter dokdonensis DSW 74: 20 reactions and 18 genes.
The model file names no subsystems; reactions are grouped by the subsystem or pathway that their identifiers have in BiGG, VMH, KEGG or MetaCyc, so a group may be only a fragment of its pathway.

reaction | equation | compartment | EC | gene rule | PMID
3-hydroxyisobutyryl-CoA hydrolase | H2O + (S)-3-Hydroxyisobutyryl-CoA -> CoA + H+ + 3-Hydroxy-2-methylpropanoate | cytosol | 3.1.2.4 | WP_068865560.1 | -
3-hydroxyisobutyrate dehydrogenase | NAD+ + 3-Hydroxy-2-methylpropanoate -> H+ + NADH + (S)-Methylmalonate semialdehyde | cytosol | 1.1.1.35 | WP_068863804.1 or WP_068865659.1 | -
Acetolactate synthase | H+ + 2 Pyruvate -> (S)-2-Acetolactate + CO2 | cytosol | 2.2.1.6 | WP_068861847.1 or (WP_068863169.1 and WP_068863172.1) | -
Ketol-acid reductoisomerase (2,3-dihydroxy-3-methylbutanoate) | (R)-2,3-Dihydroxy-3-methylbutanoate + NADP+ <-> (S)-2-Acetolactate + H+ + NADPH | cytosol | 1.1.1.86 | WP_068863166.1 | -
Acyl CoA dehydrogenase  isobutyryl CoA | O2 + 2 Isobutyryl-CoA -> 2 H2O + 2 2-Methylprop-2-enoyl-CoA | cytosol | 1.3.99.2 | WP_068863600.1 | -
Dihydroxy-acid dehydratase (2,3-dihydroxy-3-methylbutanoate) | (R)-2,3-Dihydroxy-3-methylbutanoate -> 3-Methyl-2-oxobutanoate + H2O | cytosol | 4.2.1.9 | WP_068862282.1 or WP_068865686.1 | -
2-isopropylmalate synthase | 3-Methyl-2-oxobutanoate + Acetyl-CoA + H2O -> 3-Carboxy-3-hydroxy-4-methylpentanoate + CoA + H+ | cytosol | 2.3.3.13 | WP_068863157.1 | -
2-isopropylmalate hydratase | 2-Isopropylmaleate + H2O <-> 3-Carboxy-3-hydroxy-4-methylpentanoate | cytosol | 4.2.1.33 | WP_068865436.1 or (WP_068865430.1 and WP_068865436.1) | -
Valine dehydrogenase | H2O + NAD+ + L-Valine <-> 3-Methyl-2-oxobutanoate + H+ + NADH + Ammonium | cytosol | 1.4.1.23, 1.4.1.9 | WP_068861834.1 | -
Valine transaminase | 2-Oxoglutarate + L-Valine <-> 3-Methyl-2-oxobutanoate + L-Glutamate | cytosol | 2.6.1.6 | WP_068862113.1 | -
Isoleucine transaminase | 2-Oxoglutarate + L-Isoleucine <-> (S)-3-Methyl-2-oxopentanoate + L-Glutamate | cytosol | 2.6.1.42 | WP_068862113.1 | -
Leucine transaminase | 2-Oxoglutarate + L-Leucine <-> 4-Methyl-2-oxopentanoate + L-Glutamate | cytosol | 2.6.1.67 | WP_068862113.1 | -
L leucine dehydrogenase | H2O + L-Leucine + NAD+ <-> 4-Methyl-2-oxopentanoate + H+ + NADH + Ammonium | cytosol | 1.4.1.9 | WP_068861834.1 | -
3-isopropylmalate dehydrogenase | 3-Carboxy-2-hydroxy-4-methylpentanoate + NAD+ -> 3-Carboxy-4-methyl-2-oxopentanoate + H+ + NADH | cytosol | 1.1.1.85 | WP_084439769.1 | -
2-Oxo-4-methyl-3-carboxypentanoate decarboxylation | 3-Carboxy-4-methyl-2-oxopentanoate + H+ -> 4-Methyl-2-oxopentanoate + CO2 | cytosol | 1.1.1.85 | none (spontaneous) | -
3-isopropylmalate dehydratase | 3-Carboxy-2-hydroxy-4-methylpentanoate <-> 2-Isopropylmaleate + H2O | cytosol | 4.2.1.33 | WP_068865436.1 or (WP_068865430.1 and WP_068865436.1) | -
L-threonine deaminase | L-Threonine -> 2-Oxobutanoate + Ammonium | cytosol | 4.3.1.19 | WP_068863058.1 or WP_068865750.1 | -
2-aceto-2-hydroxybutanoate synthase | 2-Oxobutanoate + H+ + Pyruvate -> (S)-2-Aceto-2-hydroxybutanoate + CO2 | cytosol | 2.2.1.6 | WP_068861847.1 or (WP_068863169.1 and WP_068863172.1) | -
Ketol-acid reductoisomerase (2-Acetolactate) | (S)-2-Aceto-2-hydroxybutanoate + H+ + NADPH <-> (R)-2,3-Dihydroxy-3-methylpentanoate + NADP+ | cytosol | 1.1.1.86 | WP_068863166.1 | -
Dihydroxy-acid dehydratase (2,3-dihydroxy-3-methylpentanoate) | (R)-2,3-Dihydroxy-3-methylpentanoate -> (S)-3-Methyl-2-oxopentanoate + H2O | cytosol | 4.2.1.9 | WP_068862282.1 or WP_068865686.1 | -

Genes: WP_068865560.1, WP_068861847.1, WP_068863169.1, WP_068863172.1, WP_068863600.1, WP_068862282.1, WP_068865686.1, WP_068863804.1, WP_068865659.1, WP_068862113.1, WP_084439769.1, WP_068865436.1, WP_068865430.1, WP_068863157.1, WP_068863166.1, WP_068861834.1, WP_068863058.1, WP_068865750.1

Subsystem: Valine, leucine, and isoleucine metabolism